# Arginine biosynthesis - Bos mutus (wild yak)
KEGG pathway bom00220
Organism: Bos mutus (wild yak) (Eukaryotes > Animals > Mammals > Artiodactyla)
Projected from a reference pathway through KEGG orthologs, so not all of it need apply to this organism.
Class: Metabolism > Amino acid metabolism

Urea cycle (module M00029, complete in this genome)
Step 1: Ammonia => Carbamoyl phosphate. 2 ATP + Ammonia + CO2 + H2O <=> 2 ADP + Orthophosphate + Carbamoyl phosphate (R00149, EC 6.3.4.16). Catalysed by carbamoyl-phosphate synthase (ammonia): CPS1 (102267831).
Step 2: Carbamoyl phosphate + L-Ornithine => L-Citrulline. Carbamoyl phosphate + L-Ornithine <=> Orthophosphate + L-Citrulline (R01398, EC 2.1.3.3). Catalysed by ornithine carbamoyltransferase: OTC (102265565).
Step 3: L-Citrulline + L-Aspartate => N-(L-Arginino)succinate. ATP + L-Citrulline + L-Aspartate <=> AMP + Diphosphate + N-(L-Arginino)succinate (R01954, EC 6.3.4.5). Catalysed by argininosuccinate synthase: ASS1 (102269231).
Step 4: N-(L-Arginino)succinate => L-Arginine + Fumarate. N-(L-Arginino)succinate <=> Fumarate + L-Arginine (R01086, EC 4.3.2.1). Catalysed by argininosuccinate lyase: ASL (102277083).
Step 5: L-Arginine => L-Ornithine + Urea. L-Arginine + H2O <=> L-Ornithine + Urea (R00551, EC 3.5.3.1). Catalysed by arginase: ARG1 (102267551), ARG2 (102286322).

Ornithine-ammonia cycle (module M00978, partly present)
Step 1: Ammonia => L-Glutamine. ATP + L-Glutamate + Ammonia <=> ADP + Orthophosphate + L-Glutamine (R00253, EC 6.3.1.2). Catalysed by glutamine synthetase: GLUL (102268791).
Step 2: L-Glutamine => Carbamoyl phosphate. 2 ATP + L-Glutamine + HCO3- + H2O <=> 2 ADP + Orthophosphate + L-Glutamate + Carbamoyl phosphate (R00575, EC 6.3.5.5). Catalysed by carbamoyl-phosphate synthase / aspartate carbamoyltransferase / dihydroorotase: CAD (102271526).
Step 3: Carbamoyl phosphate => L-Citrulline. Reaction R01398 (OTC), as in step 2 of module M00029.
Step 4: L-Citrulline => N-(L-Arginino)succinate. Reaction R01954 (ASS1), as in step 3 of module M00029.
Step 5: N-(L-Arginino)succinate => L-Arginine. Reaction R01086 (ASL), as in step 4 of module M00029.
Step 6: L-Arginine => CO2 + Ammonia. Reaction R13308. No gene is listed for this step.

Further reactions
L-Glutamate => N-Acetyl-L-glutamate. Acetyl-CoA + L-Glutamate <=> CoA + N-Acetyl-L-glutamate (R00259, EC 2.3.1.1). Catalysed by N-acetylglutamate synthase: NAGS (102271021).
N-Acetylornithine => L-Ornithine. N-Acetylornithine + H2O <=> Acetate + L-Ornithine (R00669, EC 3.5.1.14). Catalysed by aminoacylase: ACY1 (102274671).
L-Glutamate <=> Ammonia. L-Glutamate + NAD+ + H2O <=> 2-Oxoglutarate + Ammonia + NADH + H+ (R00243, EC 1.4.1.3). Catalysed by glutamate dehydrogenase (NAD(P)+): GLUD1 (102270751).
L-Glutamate <=> Ammonia. L-Glutamate + NADP+ + H2O <=> 2-Oxoglutarate + Ammonia + NADPH + H+ (R00248, EC 1.4.1.3). Catalysed by glutamate dehydrogenase (NAD(P)+): GLUD1.
L-Arginine <=> L-Citrulline. 2 L-Arginine + 4 Oxygen + 3 NADPH + 3 H+ <=> 2 Nitric oxide + 2 L-Citrulline + 3 NADP+ + 4 H2O (R00557, EC 1.14.13.39). Catalysed by nitric-oxide synthase, brain: NOS1 (102280537); nitric-oxide synthase, inducible: NOS2 (102265893); nitric-oxide synthase, endothelial: NOS3 (102267556).
L-Glutamine => Ammonia. L-Glutamine + H2O <=> L-Glutamate + Ammonia (R00256, EC 3.5.1.2, 6.3.5.5). Catalysed by glutaminase: GLS2 (102279390), GLS (102283226); carbamoyl-phosphate synthase / aspartate carbamoyltransferase / dihydroorotase: CAD.
2-Oxoglutarate => L-Glutamate. L-Alanine + 2-Oxoglutarate <=> Pyruvate + L-Glutamate (R00258, EC 2.6.1.2). Catalysed by alanine transaminase: GPT2 (102274288), GPT (102277255), GPT (102279462).
2-Oxoglutarate => L-Glutamate. L-Aspartate + 2-Oxoglutarate <=> Oxaloacetate + L-Glutamate (R00355, EC 2.6.1.1). Catalysed by aspartate aminotransferase, cytoplasmic: GOT1L1 (102278649), GOT1 (102284586); aspartate aminotransferase, mitochondrial: GOT2 (102268550).

Modules complete in this genome
Urea cycle (M00029)
Arginine biosynthesis, ornithine => arginine (M00844)
